# Nakaseomyces glabratus SAT_BAL01

Carbohydrate-active enzymes of this genome, by CAZy family (locus or protein name [GenBank protein]).
Taxonomy ID: 5478
Lineage: cellular organisms; Eukaryota; Opisthokonta; Fungi; Dikarya; Ascomycota; saccharomyceta; Saccharomycotina; Saccharomycetes; Saccharomycetales; Saccharomycetaceae; Nakaseomyces
Glycoside Hydrolases (GH) in 50 proteins; GlycosylTransferases (GT) in 84 proteins; Carbohydrate Esterases (CE) in 2 proteins; Auxiliary Activitys (AA) in 8 proteins; Carbohydrate-Binding Modules (CBM) in 15 proteins

GH5
  J6897_02521 [XDT04708.1]
  J6897_04535 [XDT06709.1]
  J6897_03955 [XDT06132.1]
  J6897_05103 [XDT07274.1]
  J6897_02044 [XDT04232.1]
GH13+GH133
  J6897_02065 [XDT04253.1]
GH15
  J6897_01751 [XDT03940.1]
GH16
  J6897_01447 [XDT03636.1]
  J6897_02785 [XDT04971.1]
  J6897_02041 [XDT04229.1]
GH17
  J6897_01084 [XDT03274.1]
  J6897_00058 [XDT02257.1]
  J6897_05327 [XDT07498.1]
  J6897_01643 [XDT03832.1]
  J6897_01648 [XDT03837.1]
GH18
  J6897_00116 [XDT02315.1]
GH18+CBM19
  J6897_05149 [XDT07320.1]
GH31
  J6897_03670 [XDT05852.1]
GH37
  J6897_00604 [XDT02799.1]
  J6897_05180 [XDT07351.1]
GH38
  J6897_01180 [XDT03369.1]
GH47
  J6897_01626 [XDT03815.1]
  J6897_01316 [XDT03505.1]
  J6897_04736 [XDT06909.1]
GH63
  J6897_00057 [XDT02256.1]
GH65
  J6897_03585 [XDT05767.1]
GH72
  J6897_01024 [XDT03215.1]
  J6897_01298 [XDT03487.1]
  J6897_01405 [XDT03594.1]
GH72+CBM43
  J6897_01677 [XDT03866.1]
  J6897_05329 [XDT07500.1]
  J6897_01646 [XDT03835.1]
GH76
  J6897_04182 [XDT06359.1]
  J6897_04938 [XDT07110.1]
GH81
  J6897_04916 [XDT07089.1]
GH132
  J6897_02008 [XDT04196.1]
  J6897_03688 [XDT05869.1]
  J6897_03268 [XDT05452.1]
  J6897_04468 [XDT06642.1]
  J6897_04369 [XDT06545.1]
GHnc
  J6897_01156 [XDT03345.1]
  J6897_02143 [XDT04330.1]
  J6897_04793 [XDT06966.1]
  J6897_04581 [XDT06755.1]
  J6897_00224 [XDT02423.1]
  J6897_02099 [XDT04286.1]
GT1
  J6897_00940 [XDT03132.1]
  J6897_01136 [XDT03325.1]
GT2
  J6897_00395 [XDT02593.1]
  J6897_01217 [XDT03406.1]
  J6897_02064 [XDT04252.1]
  J6897_04140 [XDT06317.1]
  J6897_03339 [XDT05523.1]
  J6897_04141 [XDT06318.1]
GT3
  J6897_01440 [XDT03629.1]
  J6897_03830 [XDT06010.1]
GT4
  J6897_04966 [XDT07138.1]
  J6897_00717 [XDT02911.1]
  J6897_01392 [XDT03581.1]
GT8
  J6897_02781 [XDT04967.1]
  J6897_02185 [XDT04372.1]
GT15
  J6897_05041 [XDT07213.1]
  J6897_04971 [XDT07143.1]
  J6897_04955 [XDT07127.1]
  J6897_05013 [XDT07185.1]
  J6897_00403 [XDT02601.1]
  J6897_02403 [XDT04590.1]
  J6897_04120 [XDT06297.1]
GT20
  J6897_03115 [XDT05299.1]
  J6897_01863 [XDT04051.1]
  J6897_02171 [XDT04358.1]
  J6897_03263 [XDT05447.1]
GT22
  J6897_03579 [XDT05761.1]
  J6897_05194 [XDT07365.1]
  J6897_01574 [XDT03763.1]
  J6897_03782 [XDT05963.1]
GT24
  J6897_01191 [XDT03380.1]
GT32
  J6897_04961 [XDT07133.1]
  J6897_00068 [XDT02267.1]
  J6897_05038 [XDT07210.1]
  J6897_01257 [XDT03446.1]
GT33
  J6897_03907 (fragment) [XDT06086.1]
  J6897_03908 (fragment) [XDT06087.1]
GT34
  J6897_01955 [XDT04143.1]
  J6897_03856 [XDT06036.1]
GT35
  J6897_01448 [XDT03637.1]
GT39
  J6897_03215 [XDT05399.1]
  J6897_04290 [XDT06466.1]
  J6897_03318 [XDT05502.1]
  J6897_04288 [XDT06464.1]
  J6897_03401 [XDT05583.1]
  J6897_04722 [XDT06895.1]
  J6897_01277 [XDT03466.1]
GT48
  J6897_05328 [XDT07499.1]
  J6897_01676 [XDT03865.1]
  J6897_03536 [XDT05718.1]
GT50
  J6897_00373 (fragment) [XDT02571.1]
GT57
  J6897_04574 [XDT06748.1]
  J6897_01070 [XDT03260.1]
GT58
  J6897_00193 [XDT02392.1]
GT59
  J6897_04318 [XDT06494.1]
GT62
  J6897_04168 [XDT06345.1]
  J6897_00301 [XDT02500.1]
  J6897_04680 [XDT06854.1]
GT66
  J6897_00006 [XDT02205.1]
GT71
  J6897_04839 [XDT07012.1]
  J6897_00591 [XDT02786.1]
  J6897_00590 [XDT02785.1]
  J6897_00587 [XDT02782.1]
  J6897_02485 [XDT04672.1]
  J6897_01818 [XDT04006.1]
  J6897_00593 [XDT02788.1]
  J6897_00333 [XDT02532.1]
  J6897_00588 [XDT02783.1]
  J6897_00586 [XDT02781.1]
  J6897_00592 [XDT02787.1]
  J6897_04250 [XDT06426.1]
  J6897_02486 [XDT04673.1]
  J6897_00589 [XDT02784.1]
  J6897_04127 [XDT06304.1]
GT76
  J6897_00600 [XDT02795.1]
GT91
  J6897_00332 [XDT02531.1]
  J6897_00329 [XDT02528.1]
  J6897_00328 [XDT02527.1]
  J6897_00681 [XDT02875.1]
  J6897_00331 [XDT02530.1]
  J6897_00330 [XDT02529.1]
  J6897_03937 [XDT06116.1]
GTnc
  J6897_00959 [XDT03151.1]
  J6897_02608 [XDT04795.1]
CE4
  J6897_01103 (fragment) [XDT03292.1]
  J6897_00949 [XDT03141.1]
AA1
  J6897_01511 [XDT03700.1]
  J6897_03206 [XDT05390.1]
  J6897_03927 [XDT06106.1]
AA2
  J6897_03723 [XDT05904.1]
AA6
  J6897_00363 [XDT02561.1]
  J6897_03884 [XDT06063.1]
  J6897_02517 [XDT04704.1]
  J6897_02241 [XDT04428.1]
CBM18+GH16
  J6897_00512 [XDT02707.1]
  J6897_03223 [XDT05407.1]
CBM21
  J6897_02562 [XDT04749.1]
  J6897_02244 [XDT04431.1]
  J6897_01449 [XDT03638.1]
  J6897_02955 [XDT05139.1]
CBM48
  J6897_03772 [XDT05953.1]
  J6897_03322 [XDT05506.1]
  J6897_01886 [XDT04074.1]
  J6897_00154 [XDT02353.1]
CBM48+GH13
  J6897_04864 [XDT07037.1]